A KEGG organism pathway
Organism: Anguilla anguilla (European eel) (Eukaryotes > Animals > Fishes > other Teleostei)
Genes are placed on KEGG's reference pathway by orthology. The organism may not use every step.

Reactions
- beta-Carotene => Retinal. beta-Carotene + Oxygen <=> 2 Retinal (R00032, EC 1.13.11.63). Catalysed by beta-carotene 15,15'-dioxygenase: bco1 (118227562), bco1l (118228527).
- Retinal => Retinoate. Retinal + NAD+ + H2O <=> Retinoate + NADH + H+ (R02123, EC 1.2.1.36). Catalysed by retinal dehydrogenase: 118207144, 118215636, aldh1a3 (118226706), aldh1a2 (118226798).
- Retinoate => all-trans-Retinoyl-beta-glucuronide. Retinoate + UDP-glucuronate <=> all-trans-Retinoyl-beta-glucuronide + UDP (R02902, EC 2.4.1.17). Catalysed by glucuronosyltransferase: ugt5e1 (118207666), 118213040, 118214724, 118214725, 118215312, 118215445, 118219474, 118223643, 118227637, 118227638, 118227639.
- Retinoate => all-trans-18-Hydroxyretinoic acid. Retinoate + [Reduced NADPH---hemoprotein reductase] + Oxygen <=> all-trans-18-Hydroxyretinoic acid + [Oxidized NADPH---hemoprotein reductase] + H2O (R08390, EC 1.14.14.-). Catalysed by cytochrome P450 family 26 subfamily A: 118217714; cytochrome P450 family 26 subfamily B: cyp26b1 (118231059).
- Retinoate => all-trans-4-Hydroxyretinoic acid. Retinoate + [Reduced NADPH---hemoprotein reductase] + Oxygen <=> all-trans-4-Hydroxyretinoic acid + [Oxidized NADPH---hemoprotein reductase] + H2O (R08392, EC 1.14.14.-). Catalysed by cytochrome P450 family 26 subfamily A: 118217714; cytochrome P450 family 26 subfamily B: cyp26b1.
- Retinal => Retinoate. Retinal + Oxygen + H2O <=> Retinoate + Hydrogen peroxide (R02125, EC 1.2.3.1). Catalysed by aldehyde oxidase: aox6 (118223618), aox5 (118223619).
- 11-cis-Retinal <=> 11-cis-Retinol. 11-cis-Retinol + NAD+ <=> 11-cis-Retinal + NADH + H+ (R03048, EC 1.1.1.315, 1.1.1.-). Catalysed by 11-cis-retinol dehydrogenase / 3alpha-hydroxysteroid dehydrogenase: rdh5 (118211649); retinol dehydrogenase 10: 118207653, rdh10a (118226526), rdh10b (118233672).
- 11-cis-Retinol => 11-cis-Retinyl palmitate. Palmitoylphosphatidylcholine + 11-cis-Retinol <=> 11-cis-Retinyl palmitate + 2-Acyl-sn-glycero-3-phosphocholine (R08389, EC 2.3.1.135). Catalysed by phosphatidylcholine-retinol O-acyltransferase: lrata (118226830), si:dkey-30k22.5 (118228340), 118231467, lratb.2 (118232461).
- 11-cis-Retinal <=> 11-cis-Retinol. 11-cis-Retinol + NADP+ <=> 11-cis-Retinal + NADPH + H+ (R08380, EC 1.1.1.-). Catalysed by retinol dehydrogenase 10: 118207653, rdh10a, rdh10b.
- 9-cis-Retinol <=> 9-cis-Retinal. 9-cis-Retinol + NAD+ <=> 9-cis-Retinal + NADH + H+ (R08382, EC 1.1.1.315). Catalysed by 11-cis-retinol dehydrogenase / 3alpha-hydroxysteroid dehydrogenase: rdh5.
- 9-cis-Retinal => 9-cis-Retinoic acid. 9-cis-Retinal + Oxygen + H2O <=> 9-cis-Retinoic acid + Hydrogen peroxide (R08384, EC 1.2.3.1). Catalysed by aldehyde oxidase: aox6, aox5.
- 9-cis-Retinal => 9-cis-Retinoic acid. 9-cis-Retinal + NAD+ + H2O <=> 9-cis-Retinoic acid + NADH + H+ (R08385, EC 1.2.1.36). Catalysed by retinal dehydrogenase: 118207144, 118215636, aldh1a3, aldh1a2.
- 9-cis-Retinol <=> 9-cis-Retinal. 9-cis-Retinol + NADP+ <=> 9-cis-Retinal + NADPH + H+ (R08383, EC 1.1.1.-). Catalysed by dehydrogenase/reductase SDR family member 4: dhrs4 (118231356); retinol dehydrogenase 12: rdh12 (118214941), si:ch211-107o10.3 (118215328), 118223314, zgc:112332 (118225694), si:dkey-73n8.3 (118225695), 118232881, crdh (118233951).
- Retinol <=> Retinal. Retinol + NAD+ <=> Retinal + NADH + H+ (R02124, EC 1.1.1.1, 1.1.1.105). Catalysed by S-(hydroxymethyl)glutathione dehydrogenase / alcohol dehydrogenase: 118226781, 118226782, 118228226; all-trans-retinol dehydrogenase (NAD+): sdr16c5b (118225930), si:dkey-221h15.4 (118229768), 118234138; dehydrogenase/reductase SDR family member 7C: dhrs7cb (118221386).
- Retinyl ester => Retinol. Retinyl palmitate + H2O <=> Retinol + Hexadecanoic acid (R02368, EC 3.1.1.-). Catalysed by patatin-like phospholipase domain-containing protein 4: pnpla4 (118214201).
- Retinol => all-trans-13,14-Dihydroretinol. all-trans-13,14-Dihydroretinol + Acceptor <=> Retinol + Reduced acceptor (R07163, EC 1.3.99.23). Catalysed by all-trans-retinol 13,14-reductase: 118216029, 118217066, 118217068, si:ch1073-13h15.3 (118220047).
- Retinol <=> Retinal. Retinol + NADP+ <=> Retinal + NADPH + H+ (R08379, EC 1.1.1.300, 1.1.1.-). Catalysed by short-chain dehydrogenase/reductase 3: 118208501, dhrs3b (118211933); dehydrogenase/reductase SDR family member 4: dhrs4; retinol dehydrogenase 8: rdh8a (118216451), 118219924, zgc:109982 (118226271); retinol dehydrogenase 10: 118207653, rdh10a, rdh10b; retinol dehydrogenase 12: rdh12, si:ch211-107o10.3, 118223314, zgc:112332, si:dkey-73n8.3, 118232881, crdh; retinol dehydrogenase 13: 118220321.
- Retinol => Retinyl ester. Phosphatidylcholine + Retinol <=> 2-Acyl-sn-glycero-3-phosphocholine + Retinyl ester (R08387, EC 2.3.1.135). Catalysed by phosphatidylcholine-retinol O-acyltransferase: lrata, si:dkey-30k22.5, 118231467, lratb.2.
- Retinol => all-trans-3,4-Didehydroretinol. Retinol + 2 Reduced adrenal ferredoxin + 2 H+ + Oxygen <=> all-trans-3,4-Didehydroretinol + 2 Oxidized adrenal ferredoxin + 2 H2O (R11952, EC 1.14.19.53). Catalysed by all-trans-retinol 3,4-desaturase: cyp27c1 (118213728).

The pathway described above: Retinol metabolism - Anguilla anguilla (European eel)
KEGG pathway aang00830
Class: Metabolism > Metabolism of cofactors and vitamins
